L-phenylalanine biosynthesis II

Organism: Boechera stricta
Source: BstrictaCyc enzyme list, placed on PMN pathways by enzyme name (computationally predicted pathway/genome database)

Reactions in order:
1. chorismate => prephenate (EC 5.4.99.5; CHORISMATEMUT-RXN)
   enzyme: chorismate mutase, encoded by Bostr.0556s0576, Bostr.13175s0017, Bostr.10273s0432
2. prephenate + L-glutamate <=> L-arogenate + 2-oxoglutarate (EC 2.6.1.79; PREPHENATE-TRANSAMINE-RXN)
   no enzyme is linked to this step in the database
3. H+ + L-arogenate => CO2 + H2O + L-phenylalanine (EC 4.2.1.91; CARBOXYCYCLOHEXADIENYL-DEHYDRATASE-RXN)
   enzyme: arogenate dehydratase, encoded by Bostr.0556s0760, Bostr.22252s0264, Bostr.27991s0146, Bostr.13671s0283, Bostr.25219s0121, Bostr.26527s0011

Genes (9): Bostr.0556s0576, Bostr.13175s0017, Bostr.10273s0432, Bostr.0556s0760, Bostr.22252s0264, Bostr.27991s0146, Bostr.13671s0283, Bostr.25219s0121, Bostr.26527s0011

Identifier: PWY-3462
Pathway class: L-phenylalanine Biosynthesis
Part of: superpathway of L-phenylalanine and L-tyrosine biosynthesis
Evidence in the reference record: computational

Summary (from the reference record of this pathway):
The three aromatic amino acids, tryptophan, tyrosine, and phenylalanine, derived from the common precursor chorismate, are not only constituents of proteins but also precursors of many secondary metabolites found in plants. There are two possible routes to synthesize phenylalanine from the intermediate prephenate: via arogenate by the activity of prephenate aminotransferase or via phenylpyruvate by the activity of prephenate dehydratase. The phenylpyruvate route has been confirmed in many microorganisms including E.coli and yeast. However, compiling evidence suggests that many plants employ the arogenate route. There is so far no evidence for the phenylpyruvate route in plants. Prephenate dehydratase has never been detected in any plants. Yet, the two alternative routes have been reported co-exist in many microorganisms. Arogenate is the branch-point and the immediate precursor for the synthesis of both tyrosine and phenylalanine. Arogenate dehydratase is the key enzyme channeling arogenate towards phenylalanine synthesis. Its activity is strongly feedback inhibited by phenylalanine.
